Organism: Demequina sediminis NBRC 112286, genome GCF_030296675.1 (Actinomycetota); 9 of 10 orthologous groups of one pathway present.

- PyrB, Asparta (COG0540; Hte carbamoyltransferase, catalytic subunit): QUE44_RS03710 (WP_286215928.1, 317 aa)
- AllB, Dihydroorotase (COG0044; EC 3.5.2.3): QUE44_RS00770 (WP_286215352.1, 436 aa)
  (S)-dihydroorotate + H2O = N-carbamoyl-L-aspartate + H(+)
- PyrD, Dihydroorotate dehydrogenase (COG0167; EC 1.3.5.2): QUE44_RS02895 (WP_286215763.1, 338 aa), QUE44_RS04180 (WP_286216031.1, 360 aa)
  (S)-dihydroorotate + a quinone = orotate + a quinol
- PyrE, Orotate phosphoribosyltransferase (COG0461; EC 2.4.2.10): QUE44_RS09805 (WP_286214339.1, 193 aa)
  orotidine 5'-phosphate + diphosphate = orotate + 5-phospho-alpha-D-ribose 1-diphosphate
- PyrF, Orotidine-5'-phosphate decarboxylase (COG0284; EC 4.1.1.23): QUE44_RS03730 (WP_286215932.1, 287 aa)
  orotidine 5'-phosphate + H(+) = UMP + CO2
- Adk, Adenylate kinase (COG0563; EC 2.7.4.3): QUE44_RS12780 (WP_286215002.1, 187 aa)
  AMP + ATP = 2 ADP
- PyrH, Uridylate kinase (COG0528; EC 2.7.4.22): QUE44_RS05910 (WP_286216416.1, 248 aa)
  UMP + ATP = UDP + ADP
- Ndk, Nucleoside diphosphate kinase (COG0105; EC 2.7.4.6): QUE44_RS06095 (WP_286216457.1, 139 aa)
  (1) a ribonucleoside 5'-diphosphate + ATP = a ribonucleoside 5'-triphosphate + ADP. (2) a 2'-deoxyribonucleoside 5'-diphosphate + ATP = a 2'-deoxyribonucleoside 5'-triphosphate + ADP
- PyrG, CTP synthase (UTP-ammonia lyase) (COG0504; EC 6.3.4.2): QUE44_RS05010 (WP_286216220.1, 579 aa)
  UTP + L-glutamine + ATP + H2O = CTP + L-glutamate + ADP + phosphate + 2 H(+)
Not found in this genome: PyrC (COG0418)

Pathway or system: Pyrimidine biosynthesis.
